GMP biosynthesis in Parapontixanthobacter aurantiacus

Class: Purine metabolism. Proteins placed by automatic annotation (unreviewed entries).

Sub-pathway: GMP from XMP (L-Gln route)
Step 1 of 1: GMP synthase (glutamine-hydrolyzing) (EC 6.3.5.2). Genes: guaA (GRI38_11505, A0A844ZDN8)
  XMP + L-glutamine + ATP + H2O = GMP + L-glutamate + AMP + diphosphate + 2 H(+) [RHEA:11680]
